AGORA2 Butyricimonas synergistica DSM 23225: Glyoxylate and dicarboxylate metabolism
Organism: Butyricimonas synergistica DSM 23225
5 reactions and 7 genes.

1. Glycoaldehyde:CO2 ligase, EC 4.1.1.40
   CO2 + glycolaldehyde => H+ + 3-hydroxypyruvate  (cytosol)
   Genes: g.29568.CDS.3065 or g.29568.CDS.2793
   MetaNetX MNXR3013

2. Glyoxylate Oxidase
   glyoxylate + H2O + NAD+ => 2 H+ + NADH + oxalate(2-)  (cytosol)
   Genes: g.29568.CDS.1626
   MetaNetX MNXR100304

3. Glycerate Kinase, EC 2.7.1.165, 2.7.1.31
   ATP + D-glycerate => D-Glycerate 2-phosphate + ADP + H+  (cytosol)
   Genes: g.29568.CDS.1459
   KEGG R08572; MetaNetX MNXR100329

4. Phosphoglycolate Phosphatase, EC 3.1.3.18
   2-phosphonatoglycolate(3-) + H2O => glycolate + phosphate  (cytosol)
   Genes: g.29568.CDS.2900 or g.29568.CDS.2721
   MetaNetX MNXR4193

5. L(+)-tartrate dehydratase, EC 4.2.1.32
   L-tartrate => H2O + Oxaloacetate  (cytosol)
   Genes: g.29568.CDS.1332
   MetaNetX MNXR8544

Genes: g.29568.CDS.3065, g.29568.CDS.2793, g.29568.CDS.1626, g.29568.CDS.1459, g.29568.CDS.2900, g.29568.CDS.2721, g.29568.CDS.1332